One subsystem of AGORA2 Fructobacillus pseudoficulneus DSM 15468, a genome-scale metabolic model of Fructobacillus pseudoficulneus DSM 15468, version 2.01: 8 reactions and 6 genes.

1. Acetyl Coenzyme A C-Acetyltransferase, EC 2.3.1.9
   2 Acetyl-CoA ⇌ Acetoacetyl-CoA + CoA  (cytosol)

2. anthranilate synthase, EC 4.1.3.27
   chorismate + L-glutamine → anthranilate + L-glutamate + H+ + Pyruvate  (cytosol)
   Genes: BLW39_RS01910 and BLW39_RS01915

3. anthranilate phosphoribosyltransferase, EC 2.4.2.18
   anthranilate + 5-Phospho-alpha-D-ribose 1-diphosphate → Diphosphate + N-(5-Phospho-D-ribosyl)anthranilate  (cytosol)
   Genes: BLW39_RS01905

4. anthranilate synthase 2, EC 4.1.3.27
   chorismate + Ammonium → anthranilate + H2O + H+ + Pyruvate  (cytosol)
   Genes: BLW39_RS01910 and BLW39_RS01915

5. indole-3-glycerol-phosphate synthase, EC 4.1.1.48
   1-(2-Carboxyphenylamino)-1-deoxy-D-ribulose 5-phosphate + H+ → C-(3-Indolyl)-glycerol 3-phosphate + CO2 + H2O  (cytosol)
   Genes: BLW39_RS01900

6. tryptophan synthase (indoleglycerol phosphate), EC 4.2.1.20
   C-(3-Indolyl)-glycerol 3-phosphate + L-serine → Glyceraldehyde 3-phosphate + H2O + L-tryptophan  (cytosol)
   Genes: BLW39_RS01885 and BLW39_RS01890

7. (1S,2R)-1-C-(indol-3-yl)glycerol 3-phosphate, EC 4.2.1.20
   C-(3-Indolyl)-glycerol 3-phosphate ⇌ Glyceraldehyde 3-phosphate + Indole  (cytosol)
   Genes: BLW39_RS01885 and BLW39_RS01890

8. tryptophan synthase (indole), EC 4.2.1.122, 4.2.1.20
   Indole + L-serine → H2O + L-tryptophan  (cytosol)
   Genes: BLW39_RS01885 and BLW39_RS01890

Subsystem: Tryptophan metabolism